# RNA degradation - Mycoplasmopsis cynos
KEGG pathway mcy03018
Organism: Mycoplasmopsis cynos (Prokaryotes > Bacteria > Mycoplasmatota > Mycoplasmopsis)
Projected from a reference pathway through KEGG orthologs, so not all of it need apply to this organism.
Class: Genetic Information Processing > Folding, sorting and degradation

Genes
* MCYN0036 (MCYN_0036): Enolase [K01689; EC 4.2.1.11]
* MCYN0350 (MCYN_0350): VACB-like ribonuclease II [K12573; EC 3.1.13.1]
* MCYN0451 (MCYN_0451): Putative uncharacterized protein [K12574; EC 3.1.-.-]
* MCYN0171 (MCYN_0171): Putative uncharacterized protein [K12574; EC 3.1.-.-]
* MCYN0548 (MCYN_0548): 6-phosphofructokinase [K00850; EC 2.7.1.11]
* MCYN0298 (MCYN_0298): Chaperone protein DnaK [K04043]
